One subsystem of EMBL GEMs Tangfeifania diversioriginum DSM 27063, a genome-scale metabolic model of Tangfeifania diversioriginum DSM 27063: 9 reactions and 12 genes.
The model file names no subsystems; reactions are grouped by the subsystem or pathway that their identifiers have in BiGG, VMH, KEGG or MetaCyc, so a group may be only a fragment of its pathway.

1. D-serine dehydrogenase
   NADP+ + D-Serine <=> 2-Aminomalonate semialdehyde + H+ + NADPH  (cytosol)
   Genes: WP_073166116.1

2. L-serine dehydrogenase, EC 1.1.1.276
   NADP+ + L-Serine <=> 2-Aminomalonate semialdehyde + H+ + NADPH  (cytosol)
   Genes: WP_073166116.1

3. Glycine hydroxymethyltransferase, reversible, EC 2.1.2.1
   L-Serine + 5,6,7,8-Tetrahydrofolate <=> Glycine + H2O + 5,10-Methylenetetrahydrofolate  (cytosol)
   Genes: WP_073168612.1

4. Glycine C-acetyltransferase, EC 2.3.1.37
   Acetyl-CoA + Glycine <=> L-2-Amino-3-oxobutanoate + CoA  (cytosol)
   Genes: WP_073171675.1 or WP_073173881.1

5. Glycerate kinase, EC 2.7.1.31
   ATP + (R)-Glycerate => D-Glycerate 2-phosphate + ADP + H+  (cytosol)
   Genes: WP_073168628.1

6. Phosphoglycerate dehydrogenase, EC 1.1.1.95
   3-Phospho-D-glycerate + NAD+ => 3-Phosphohydroxypyruvate + H+ + NADH  (cytosol)
   Genes: WP_073163984.1 or WP_073168676.1 or WP_073172153.1

7. Phosphoserine transaminase, EC 2.6.1.52
   3-Phosphohydroxypyruvate + L-Glutamate => 2-Oxoglutarate + O-Phospho-L-serine  (cytosol)
   Genes: WP_073172234.1

8. L-serine deaminase, EC 4.3.1.19
   L-Serine => Ammonium + Pyruvate  (cytosol)
   Genes: WP_073163724.1 or WP_073171747.1

9. L-threonine dehydrogenase, EC 1.1.1.103
   NAD+ + L-Threonine => L-2-Amino-3-oxobutanoate + H+ + NADH  (cytosol)
   Genes: WP_073167831.1

Subsystem: Glycine and Serine Metabolism